Organism: Arachis duranensis
Source: PlantRegMap
Method: promoter scan with the factor's binding motif, no further support

Genes with the motif in their promoter (951):
Aradu.NBT3I Aradu.TF5Y1 Aradu.6R6RB Aradu.W77RM Aradu.8EH4T Aradu.DHU41 Aradu.FS8FK Aradu.TT5YU Aradu.XDK6H Aradu.PBY44 Aradu.DJ63N Aradu.ZX0TH Aradu.XB7HB Aradu.PNV3Z Aradu.FHH2L Aradu.92DR8 Aradu.ZE0WK Aradu.D0VIG Aradu.KR14P Aradu.C824H Aradu.AA7CA Aradu.I76NQ Aradu.H2PMG Aradu.X7RSP Aradu.55274
Aradu.FG89G Aradu.2P9P8 Aradu.TFZ3E Aradu.PUN7W Aradu.3GC8H Aradu.03ESY Aradu.3N51U Aradu.N1VYM Aradu.URV45 Aradu.RM26Y Aradu.E7FQV Aradu.F2ZMT Aradu.NWE43 Aradu.HU9RC Aradu.LF04V Aradu.0ZI26 Aradu.QFN6G Aradu.26FXG Aradu.R9EDT Aradu.EG7VW Aradu.B5E0M Aradu.XD7VB Aradu.IW1LW Aradu.XX1YI Aradu.7470I
Aradu.G1PE7 Aradu.03WW6 Aradu.S6K6E Aradu.Q50CI Aradu.V8MJ9 Aradu.8P6BN Aradu.KJ1B9 Aradu.1P7F8 Aradu.Z5MWA Aradu.CAE71 Aradu.9G1PF Aradu.S7FXD Aradu.INW8Z Aradu.MHD5A Aradu.VAW7S Aradu.1F1FD Aradu.8GA7D Aradu.AU9VU Aradu.VT1Y0 Aradu.UN245 Aradu.7B3WN Aradu.ZK8BL Aradu.HH6D7 Aradu.BP57Z Aradu.H41AY
Aradu.SI222 Aradu.P5G0N Aradu.W3YFQ Aradu.Q5UVG Aradu.K83YT Aradu.865GB Aradu.72V59 Aradu.43YTY Aradu.TS7MT Aradu.1HA1K Aradu.CT1LD Aradu.0G686 Aradu.T7RQJ Aradu.S0LHQ Aradu.5L41W Aradu.F63I1 Aradu.3N4QG Aradu.G4D23 Aradu.ZY82G Aradu.N6FMH Aradu.82T8W Aradu.SK1HP Aradu.19HN8 Aradu.SE4HS Aradu.Q8YUB
Aradu.11Z0M Aradu.4704D Aradu.WS1M9 Aradu.UMC2B Aradu.GJG4Z Aradu.XZ1ZW Aradu.87AIU Aradu.L9AIZ Aradu.Z8P8I Aradu.G3X0J Aradu.TV3YY Aradu.3RT4N Aradu.D9CZU Aradu.RGC9H Aradu.41QE6 Aradu.LXL9C Aradu.FU7NG Aradu.J5LJF Aradu.3SF6Q Aradu.RF4C4 Aradu.G7BLY Aradu.31356 Aradu.N0TKF Aradu.AKP9L Aradu.90KXK
Aradu.D5BCD Aradu.I93LB Aradu.1N65D Aradu.6W70H Aradu.CRB2F Aradu.KG1H9 Aradu.QVJ1Y Aradu.G0412 Aradu.X9N95 Aradu.LW9UU Aradu.GB5L3 Aradu.K1YST Aradu.HUP7E Aradu.WP4BZ Aradu.6X17U Aradu.P12FR Aradu.FAG1P Aradu.U1ZS6 Aradu.JJ2FT Aradu.RBD4B Aradu.N5EXG Aradu.5V1WF Aradu.634DQ Aradu.LT7FD Aradu.Q9C2A
Aradu.WC0YR Aradu.MV71Z Aradu.IFX7L Aradu.6ME48 Aradu.S9HVX Aradu.KJJ3J Aradu.30LB3 Aradu.12T0R Aradu.09PNJ Aradu.SW1CB Aradu.ZNZ32 Aradu.CTN2I Aradu.3PN1P Aradu.X1I68 Aradu.VA6J0 Aradu.D699P Aradu.29AS3 Aradu.K5W59 Aradu.D8RMH Aradu.CM4PY Aradu.R9XZF Aradu.E9L6H Aradu.5QJ48 Aradu.43D7U Aradu.E090E
Aradu.N9DXP Aradu.Z4BQD Aradu.M8SRT Aradu.3BW12 Aradu.BKZ7E Aradu.RF9E3 Aradu.ZD4RH Aradu.K61BD Aradu.94QGL Aradu.48EM9 Aradu.F2QXB Aradu.QRL9T Aradu.AZF5J Aradu.22JUN Aradu.2CH60 Aradu.MZ8KS Aradu.FE8A1 Aradu.K44L7 Aradu.45HYJ Aradu.BL8NF Aradu.G3DPS Aradu.P61WZ Aradu.Q04UM Aradu.64B2V Aradu.TQC13
Aradu.GE9NM Aradu.A0BCT Aradu.27E3E Aradu.TPT08 Aradu.DF7HX Aradu.6L4QF Aradu.0TG7W Aradu.283VB Aradu.MU0PR Aradu.H6E7J Aradu.IBV5J Aradu.NC53W Aradu.RAD5N Aradu.RSI8W Aradu.H8MKT Aradu.993Q7 Aradu.DWX2G Aradu.47D44 Aradu.528RP Aradu.U37M2 Aradu.SXB1C Aradu.5B569 Aradu.LHZ1K Aradu.5Q2BB Aradu.SC3I7
Aradu.VL3AQ Aradu.44GS0 Aradu.QPF90 Aradu.F7BLG Aradu.U912Y Aradu.UTN3K Aradu.CT21N Aradu.G9RLQ Aradu.GU21D Aradu.A9Z84 Aradu.I7YFB Aradu.V7PRA Aradu.7ZI8V Aradu.I8U9S Aradu.FE74J Aradu.BAN8L Aradu.5EH0M Aradu.BV0GQ Aradu.2055D Aradu.D8Z9X Aradu.G3M2C Aradu.XJ1WR Aradu.D464G Aradu.9X2TD Aradu.P23GL
Aradu.5I35R Aradu.VE8JS Aradu.5ZW8L Aradu.19D9J Aradu.U6094 Aradu.NU7GQ Aradu.K8VCN Aradu.WF19L Aradu.GC9C4 Aradu.H3HAD Aradu.QLP22 Aradu.BR0JN Aradu.D9N8W Aradu.06N9R Aradu.IGS6P Aradu.RTJ96 Aradu.I2A4P Aradu.PQ5FN Aradu.3IZ11 Aradu.WJE7I Aradu.26FAI Aradu.ANX2M Aradu.1I9MZ Aradu.P4PRT Aradu.19RY6
Aradu.FSG5R Aradu.46DEV Aradu.2HR11 Aradu.M53TU Aradu.PI2L5 Aradu.Q5BHT Aradu.R9LRR Aradu.JEU9Y Aradu.RHI8U Aradu.LX0F3 Aradu.K4TW5 Aradu.6YC1F Aradu.F498Z Aradu.HK7NE Aradu.X7M6H Aradu.C0YBK Aradu.71DP5 Aradu.J8133 Aradu.JC7GM Aradu.ITS9N Aradu.10ILW Aradu.V2IK2 Aradu.Z3KHT Aradu.IRD09 Aradu.X1YKA
Aradu.H65EF Aradu.TR1M1 Aradu.AYC9R Aradu.N4ZW2 Aradu.C6MXA Aradu.55SXN Aradu.BA19Q Aradu.L3GA1 Aradu.N327A Aradu.N105S Aradu.M6P3Z Aradu.W8D16 Aradu.9P3WJ Aradu.0Q24B Aradu.1291C Aradu.SX0Q7 Aradu.APF8X Aradu.UAB6A Aradu.ZE8WS Aradu.L7A06 Aradu.J6K18 Aradu.31IVL Aradu.L2QMC Aradu.E5D80 Aradu.B1PDV
Aradu.ZC86K Aradu.633EU Aradu.P7BMP Aradu.15V6W Aradu.I7D18 Aradu.LC02Q Aradu.EA4JI Aradu.J6V06 Aradu.LR2WR Aradu.VF4GA Aradu.H9U8I Aradu.9Z3PB Aradu.2952M Aradu.7N75D Aradu.XK5C3 Aradu.RBU21 Aradu.K964I Aradu.V3782 Aradu.XH0YF Aradu.SP6QR Aradu.I6VUB Aradu.M73HN Aradu.D1GBR Aradu.G7CTI Aradu.56C76
Aradu.A3EVG Aradu.DD3VV Aradu.P0FWN Aradu.ZL3P6 Aradu.JLC7N Aradu.81YBV Aradu.B3HM1 Aradu.GD973 Aradu.MRZ5A Aradu.N886B Aradu.BHB13 Aradu.1QY4W Aradu.65Y8V Aradu.144BI Aradu.3G0W0 Aradu.I83YD Aradu.N64IJ Aradu.CFL51 Aradu.B9V6Z Aradu.VA5ME Aradu.762H7 Aradu.Y6SS8 Aradu.AT3ZW Aradu.JG113 Aradu.9DJ84
Aradu.A1EFP Aradu.C1IWL Aradu.PT1RI Aradu.F1B2T Aradu.R4BPQ Aradu.YY49G Aradu.6N79J Aradu.CDV84 Aradu.0VM7C Aradu.ZG5UW Aradu.BG4DW Aradu.81N3V Aradu.U526H Aradu.V26BD Aradu.TE7Z6 Aradu.0C1H7 Aradu.UX53C Aradu.LD44M Aradu.3572D Aradu.X2LCY Aradu.DVU64 Aradu.S1X34 Aradu.GDY4Y Aradu.X0HV2 Aradu.Z3LBW
Aradu.D33UF Aradu.T4LL4 Aradu.F2BPR Aradu.T2ULP Aradu.959MX Aradu.IF1FB Aradu.PJ4TM Aradu.I78GV Aradu.SF4JX Aradu.KM0LY Aradu.DP9RG Aradu.9V5IY Aradu.Z0K1G Aradu.V7MMF Aradu.5NX6V Aradu.73EWA Aradu.76BXR Aradu.IFN67 Aradu.Z5PZW Aradu.KB7BY Aradu.XDC1M Aradu.X624Z Aradu.BHD4V Aradu.E4XHL Aradu.I5NUT
Aradu.VZQ0N Aradu.5B6UX Aradu.XT4MR Aradu.0Y6YM Aradu.LJH45 Aradu.XF0PF Aradu.431XY Aradu.PP8B2 Aradu.VV0H9 Aradu.PQL62 Aradu.QU1VM Aradu.CJ964 Aradu.7T5F0 Aradu.W4RTP Aradu.T7IHW Aradu.N7G3E Aradu.U6RYQ Aradu.JDE7S Aradu.7Q9WK Aradu.09T47 Aradu.Z2H09 Aradu.UGM6Y Aradu.N9XG3 Aradu.XC54L Aradu.AUY5X
Aradu.MJ6W7 Aradu.3P75R Aradu.1N8DM Aradu.K270P Aradu.9Z4TF Aradu.RND4W Aradu.5A3WW Aradu.XBG75 Aradu.ZB71N Aradu.I4YAG Aradu.196BE Aradu.6SP02 Aradu.DN043 Aradu.60HWV Aradu.VR721 Aradu.RV5FT Aradu.D4WBJ Aradu.KU7DW Aradu.A16L8 Aradu.DQ8RC Aradu.JQK61 Aradu.XLP63 Aradu.E4SD0 Aradu.QDH5L Aradu.Z3D4M
Aradu.K4QDB Aradu.ACQ5N Aradu.ZNS07 Aradu.72VL6 Aradu.1RN6D Aradu.BT91T Aradu.D0NVI Aradu.Y3ZNL Aradu.AP7WX Aradu.VB4H3 Aradu.H04NN Aradu.YC25B Aradu.8Q40H Aradu.7QY41 Aradu.R2NTM Aradu.5T3LK Aradu.IB8J3 Aradu.E915N Aradu.D98LI Aradu.6K05J Aradu.E1LE1 Aradu.V4CWI Aradu.Q42UT Aradu.Y4C1I Aradu.VHZ9R
Aradu.S1ZNM Aradu.NC9F3 Aradu.5I6E9 Aradu.D04NJ Aradu.6AE6S Aradu.ZT75X Aradu.P9PXC Aradu.7JL56 Aradu.X9HFT Aradu.28EZY Aradu.5TG1B Aradu.CU0M3 Aradu.Y4TRH Aradu.5Y5EN Aradu.MW28A Aradu.YK051 Aradu.22KKF Aradu.M66BW Aradu.CA6YX Aradu.Z7MJG Aradu.4N09A Aradu.YW1IX Aradu.67AV0 Aradu.8J2JE Aradu.DM94F
Aradu.V1Z49 Aradu.S3JVB Aradu.07VYH Aradu.IID48 Aradu.MT2DA Aradu.CNT80 Aradu.AQ9N2 Aradu.73C42 Aradu.I238F Aradu.8N97U Aradu.IA52W Aradu.6V2WY Aradu.A1VIE Aradu.2597P Aradu.VR1LX Aradu.T66QJ Aradu.H4RYC Aradu.G4JAG Aradu.4Q300 Aradu.YU89W Aradu.PH4X0 Aradu.92CC5 Aradu.6H2SR Aradu.PFE1Y Aradu.93YSZ
Aradu.0N1XE Aradu.F801K Aradu.KXS0C Aradu.WC6IW Aradu.93V6U Aradu.EQ6UY Aradu.V5DBD Aradu.2LP8R Aradu.X28DF Aradu.QD6T9 Aradu.WNH12 Aradu.V2Z0U Aradu.M4T8Q Aradu.EM87N Aradu.49UB9 Aradu.DY81Z Aradu.V7PDA Aradu.97X4A Aradu.TA18F Aradu.17ZK2 Aradu.88Z5A Aradu.98KS9 Aradu.XI84Q Aradu.GNP91 Aradu.3M6DT
Aradu.N5PK8 Aradu.6XT4Y Aradu.QR1UU Aradu.M7GCE Aradu.B5X95 Aradu.HF391 Aradu.EB4A5 Aradu.AU5JB Aradu.IHS7Y Aradu.FV83T Aradu.RQN2P Aradu.CR73K Aradu.07A12 Aradu.TFK2R Aradu.KWW2U Aradu.27WDY Aradu.6V6N8 Aradu.YFE7K Aradu.JI7QV Aradu.XBG2F Aradu.WK6DW Aradu.JZ62C Aradu.86IX3 Aradu.J29NK Aradu.SPS87
Aradu.X3WS4 Aradu.FT4US Aradu.QYR6V Aradu.BSK5U Aradu.P7A87 Aradu.S6Z23 Aradu.6P1K0 Aradu.9Q46Q Aradu.87AY8 Aradu.8J7ZM Aradu.BQ75L Aradu.73Q5I Aradu.ZL1M4 Aradu.QKF64 Aradu.4S34G Aradu.8U2UA Aradu.V2Z3J Aradu.WU4A9 Aradu.ZK18U Aradu.T5UQE Aradu.5BN1V Aradu.PWJ0Y Aradu.9P822 Aradu.V6U3V Aradu.I1JUP
Aradu.CI09B Aradu.WVP33 Aradu.892XG Aradu.610GW Aradu.BG1SG Aradu.N5SNG Aradu.CAF2Y Aradu.21RZT Aradu.83202 Aradu.A9UGC Aradu.53H6W Aradu.72UR5 Aradu.49RAX Aradu.W5BG0 Aradu.L6D5M Aradu.W6JZF Aradu.DLY9D Aradu.QR12D Aradu.T6ZAW Aradu.II9HS Aradu.HQV6L Aradu.ZG979 Aradu.EX5YL Aradu.01CU7 Aradu.SE870
Aradu.B6G6H Aradu.FR1FK Aradu.ESL6S Aradu.VN26A Aradu.28EXN Aradu.2DT95 Aradu.DUF7S Aradu.92GTL Aradu.NC7NS Aradu.4Y901 Aradu.43I63 Aradu.7K1LW Aradu.09EWS Aradu.H1KBV Aradu.VI96X Aradu.U37VI Aradu.PKU31 Aradu.1E6JU Aradu.I8XEP Aradu.3UE4N Aradu.8JZ82 Aradu.1RE3L Aradu.Z8KTC Aradu.BD7BL Aradu.SDH6Q
Aradu.NT5VD Aradu.4D08Y Aradu.12S01 Aradu.J6LLI Aradu.S337S Aradu.9BN65 Aradu.H95GE Aradu.HF0IF Aradu.F42CB Aradu.44DMI Aradu.VU9CQ Aradu.K4NZ2 Aradu.DUJ9J Aradu.WAA1S Aradu.EYP74 Aradu.DPC89 Aradu.YB498 Aradu.GHF1Z Aradu.535BG Aradu.VNI34 Aradu.YR762 Aradu.K9HT3 Aradu.HV63T Aradu.DZ4LR Aradu.N8EHT
Aradu.KHF1G Aradu.YP62Q Aradu.P89CD Aradu.35B90 Aradu.TX81U Aradu.C7QZF Aradu.70JJH Aradu.29VJC Aradu.EFU60 Aradu.JBI7R Aradu.28N0X Aradu.0H33Q Aradu.KRS56 Aradu.1E0HC Aradu.4S9LT Aradu.NKW3P Aradu.U3EK7 Aradu.NTD67 Aradu.3E2SZ Aradu.5U1YY Aradu.1Y13Q Aradu.KH0LN Aradu.8ID72 Aradu.588S6 Aradu.39RVW
Aradu.MQ4WG Aradu.B85DM Aradu.TSY93 Aradu.CX99Z Aradu.0D9UK Aradu.YQM8E Aradu.XN73Q Aradu.T7M3D Aradu.LHN4N Aradu.MA69I Aradu.QD8D8 Aradu.7KL1P Aradu.DC7ZF Aradu.MKP1A Aradu.UVD4E Aradu.IF9NE Aradu.JLJ0X Aradu.IK3NB Aradu.VUW7M Aradu.L0GI8 Aradu.3M06R Aradu.2TW0K Aradu.5SX98 Aradu.KW4Y4 Aradu.0D1LJ
Aradu.TG19J Aradu.L7CSQ Aradu.XS0NY Aradu.938CR Aradu.BI4HI Aradu.42UNZ Aradu.GQF6Z Aradu.C878I Aradu.RZ05D Aradu.UBN0Y Aradu.T4W22 Aradu.IHP1V Aradu.WC1LT Aradu.2W57A Aradu.U0GVG Aradu.LL6JS Aradu.8S01X Aradu.R9PBM Aradu.623R5 Aradu.VA1B1 Aradu.00CUX Aradu.61J19 Aradu.Y66P0 Aradu.58WGM Aradu.A9JEU
Aradu.VM88U Aradu.9A7L4 Aradu.CV8C4 Aradu.7JG8Z Aradu.52QVJ Aradu.IS5KZ Aradu.97H3I Aradu.62DXS Aradu.780AB Aradu.UE7BN Aradu.D8H5F Aradu.N48P2 Aradu.8A4EQ Aradu.L9ADM Aradu.3P6PY Aradu.AH7GQ Aradu.CV497 Aradu.LN2WH Aradu.LBU2P Aradu.ZW71E Aradu.X6KFI Aradu.X7SSS Aradu.62JD9 Aradu.SCE2E Aradu.DSP6Q
Aradu.XI0YT Aradu.637TZ Aradu.A6WIC Aradu.6G4CM Aradu.669MI Aradu.ZHP56 Aradu.IPN47 Aradu.P3K5R Aradu.JA2PJ Aradu.80YU0 Aradu.6CQ83 Aradu.Y57HU Aradu.HU7Y9 Aradu.242PQ Aradu.AI61T Aradu.N52J2 Aradu.GVV78 Aradu.W0VZ5 Aradu.THX61 Aradu.E48FH Aradu.NIR3G Aradu.XEM73 Aradu.N35DA Aradu.0UT8M Aradu.C8KRG
Aradu.M3XW9 Aradu.J3J02 Aradu.AQ69N Aradu.R53R7 Aradu.J94LY Aradu.Y3NX2 Aradu.YJ28C Aradu.B12MT Aradu.E1GHD Aradu.G4T9X Aradu.8YG3I Aradu.A1BAQ Aradu.E0LF3 Aradu.N1NIY Aradu.BAV28 Aradu.U83W4 Aradu.BJ3DD Aradu.5Y8V4 Aradu.RI7MX Aradu.N6M6P Aradu.6Y02P Aradu.A2NGY Aradu.NM5KH Aradu.RJG6Q Aradu.2C7V1
Aradu.55G1C Aradu.W7WN6 Aradu.L2QX4 Aradu.BMH9A Aradu.56XE8 Aradu.XMW8A Aradu.V9VCU Aradu.XGX26 Aradu.EEM8I Aradu.0FF9Q Aradu.6A06K Aradu.KAA61 Aradu.BZ5EZ Aradu.R1SY6 Aradu.SI8I0 Aradu.132A2 Aradu.31HAC Aradu.1I2B8 Aradu.0S7BE Aradu.KJ4ZH Aradu.T0KE9 Aradu.IL93I Aradu.TNI2G Aradu.U33B1 Aradu.KD8G9
Aradu.L5XNZ Aradu.GUG36 Aradu.78PP9 Aradu.AK182 Aradu.4T6AL Aradu.UU2AI Aradu.03MDB Aradu.H2D6Q Aradu.33QQ9 Aradu.0HG8W Aradu.3ZJ68 Aradu.3L6RF Aradu.R9TCK Aradu.5KS9C Aradu.L3T6C Aradu.K0FU9 Aradu.Y2B0V Aradu.LM14U Aradu.VQ4A8 Aradu.Z8K87 Aradu.UH3IY Aradu.M1KTG Aradu.T7S9P Aradu.1EI8I Aradu.Q04NV
Aradu.H954H Aradu.NM9RP Aradu.75FR3 Aradu.EJB44 Aradu.5C50M Aradu.C18TC Aradu.K6MA4 Aradu.07ABD Aradu.TN6E9 Aradu.69AGR Aradu.9P2SV Aradu.JT2FZ Aradu.P11AK Aradu.Q9V1R Aradu.EI8LI Aradu.YM0U3 Aradu.QXQ40 Aradu.P9TWB Aradu.A5FCC Aradu.17R9J Aradu.83SLC Aradu.2T85U Aradu.QGH5M Aradu.R700S Aradu.XL4I2
Aradu.HIG8A Aradu.J3PLI Aradu.6R4YC Aradu.X9ZB3 Aradu.W1X0Q Aradu.E3PX9 Aradu.EQ095 Aradu.LCC63 Aradu.REU40 Aradu.6DK48 Aradu.JZZ9Y Aradu.Y8KYC Aradu.N9WZ2 Aradu.N5FGK Aradu.KYI0F Aradu.HDF7L Aradu.8L0RK Aradu.E2YZD Aradu.T5483 Aradu.4FN4U Aradu.9CV6N Aradu.N1IP9 Aradu.1F8U9 Aradu.PCS1H Aradu.A9DAK
Aradu.PFQ1E

Regulon: Aradu.W1WQU targets
